# Polycyclic aromatic hydrocarbon degradation - Mycolicibacterium mageritense
KEGG pathway mmat00624
Organism: Mycolicibacterium mageritense (Prokaryotes > Bacteria > Actinomycetota > Mycolicibacterium)
Projected from a reference pathway through KEGG orthologs, so not all of it need apply to this organism.
Class: Metabolism > Xenobiotics biodegradation and metabolism

Reactions:
* 3,4-Dihydroxybenzoate => 3-Carboxy-cis,cis-muconate. 3,4-Dihydroxybenzoate + Oxygen <=> 3-Carboxy-cis,cis-muconate (R01631, EC 1.13.11.3). Catalysed by protocatechuate 3,4-dioxygenase, alpha subunit: pcaG (MMAGJ_48350); protocatechuate 3,4-dioxygenase, beta subunit: pcaH (MMAGJ_48360).
* Phenanthrene => (+)-cis-3,4-Dihydrophenanthrene-3,4-diol. Phenanthrene + NADH + H+ + Oxygen <=> (+)-cis-3,4-Dihydrophenanthrene-3,4-diol + NAD+ (R05843, EC 1.13.11.-). Catalysed by PAH dioxygenase large subunit: hcaE_1 (MMAGJ_45200).
* (+)-cis-3,4-Dihydrophenanthrene-3,4-diol => Phenanthrene-3,4-diol. (+)-cis-3,4-Dihydrophenanthrene-3,4-diol + NAD+ <=> Phenanthrene-3,4-diol + NADH + H+ (R04151, EC 1.3.1.49). Catalysed by cis-3,4-dihydrophenanthrene-3,4-diol dehydrogenase: hcaB (MMAGJ_45170).
